One subsystem of EMBL GEMs Salegentibacter echinorum DSM 24579, a genome-scale metabolic model of Salegentibacter echinorum DSM 24579: 36 reactions and 25 genes.
The model file names no subsystems; reactions are grouped by the subsystem or pathway that their identifiers have in BiGG, VMH, KEGG or MetaCyc, so a group may be only a fragment of its pathway.

- 4-Aminobutanoate [extracellular space] + H+ [extracellular space] ⇌ 4-Aminobutanoate [cytosol] + H+ [cytosol]. 4 aminobutyrate reversible transport in via proton symport, no gene assigned.
- Acetaldehyde [extracellular space] ⇌ Acetaldehyde [cytosol]. Acetaldehyde reversible transport, spontaneous (no gene).
- L-Alanine [extracellular space] + H+ [extracellular space] ⇌ L-Alanine [cytosol] + H+ [cytosol]. L alanine reversible transport via proton symport, encoded by WP_072878939.1.
- L-Alanine [extracellular space] + Sodium [extracellular space] → L-Alanine [cytosol] + Sodium [cytosol]. Alanine-Sodium symporter, encoded by WP_072878939.1 or WP_072880547.1.
- Benzoate [extracellular space] ⇌ Benzoate [cytosol]. Benzoate transport (diffusion), spontaneous (no gene).
- Choline [extracellular space] + H+ [extracellular space] ⇌ Choline [cytosol] + H+ [cytosol]. Choline transport via proton symport, encoded by WP_072881348.1.
- CO2 [extracellular space] ⇌ CO2 [cytosol]. CO2 transporter via diffusion, spontaneous (no gene).
- Deoxyadenosine [extracellular space] + H+ [extracellular space] → Deoxyadenosine [cytosol] + H+ [cytosol]. Deoxyadenosine transport in via proton symport, encoded by WP_072881522.1.
- Deoxycytidine [extracellular space] + H+ [extracellular space] → Deoxycytidine [cytosol] + H+ [cytosol]. Deoxycytidine transport in via proton symport, encoded by WP_072881522.1.
- Deoxyuridine [extracellular space] + H+ [extracellular space] → Deoxyuridine [cytosol] + H+ [cytosol]. Deoxyuridine transport in via proton symport, encoded by WP_072881522.1.
- L-Fucose [extracellular space] + H+ [extracellular space] ⇌ L-Fucose [cytosol] + H+ [cytosol]. L-fucose transport via proton symport, encoded by WP_083572054.1.
- D-Glucose [extracellular space] + H+ [extracellular space] → D-Glucose [cytosol] + H+ [cytosol]. D-glucose transport in via proton symport, encoded by WP_072877347.1.
- Glycine [extracellular space] + H+ [extracellular space] ⇌ Glycine [cytosol] + H+ [cytosol]. Glycine reversible transport via proton symport, encoded by WP_072878939.1.
- H2O [extracellular space] ⇌ H2O [cytosol]. H2O transport via diffusion, spontaneous (no gene).
- Hydrogen sulfide [extracellular space] ⇌ Hydrogen sulfide [cytosol]. H2St, spontaneous (no gene).
- H+ [extracellular space] + L-Idonate [extracellular space] ⇌ H+ [cytosol] + L-Idonate [cytosol]. L-idonate transport via proton symport, reversible (EC 3.6.3), no gene assigned.
- H+ [extracellular space] + Potassium [extracellular space] → H+ [cytosol] + Potassium [cytosol]. Potassium reversible transport  via proton symport, encoded by WP_072878201.1 or WP_072878747.1 or WP_072880810.1.
- H+ [extracellular space] + Lactose [extracellular space] ⇌ H+ [cytosol] + Lactose [cytosol]. Lactose transport via proton symport, no gene assigned.
- 2 Phosphate [cytosol] + D-Mannose 6-phosphate [extracellular space] → D-Mannose 6-phosphate [cytosol] + 2 Phosphate [extracellular space]. Mannose-6-phosphate transport via phosphate antiport, no gene assigned.
- H+ [extracellular space] + Melibiose [extracellular space] → H+ [cytosol] + Melibiose [cytosol]. Melibiose transport in via symport, no gene assigned.
- Sodium [cytosol] + H+ [extracellular space] → H+ [cytosol] + Sodium [extracellular space]. Sodium proton antiporter  HNA is 11, encoded by WP_072876172.1 or WP_072878542.1 or WP_072878544.1 or WP_072878545.1 or WP_072878547.1 or WP_072878548.1 or WP_072878550.1 or WP_072878552.1.
- Ammonium [extracellular space] ⇌ Ammonium [cytosol]. Ammonia reversible transport, spontaneous (no gene).
- NMN [extracellular space] → NMN [cytosol]. NMN permease, encoded by WP_072881880.1.
- Nitric oxide [extracellular space] ⇌ Nitric oxide [cytosol]. NO transport (diffusion), no gene assigned.
- O2 [extracellular space] ⇌ O2 [cytosol]. O2 transport  diffusion, spontaneous (no gene).
- H+ [extracellular space] + L-Proline [extracellular space] ⇌ H+ [cytosol] + L-Proline [cytosol]. L proline reversible transport via proton symport, encoded by WP_072876086.1 or WP_072879858.1.
- Ornithine [cytosol] + Putrescine [extracellular space] ⇌ Putrescine [cytosol] + Ornithine [extracellular space]. Putrescine/ornithine antiporter, encoded by WP_072875626.1.
- Pyridoxine [extracellular space] ⇌ Pyridoxine [cytosol]. Pyridoxine transport via diffusion, no gene assigned.
- Sodium [extracellular space] + L-Serine [extracellular space] → Sodium [cytosol] + L-Serine [cytosol]. L-serine via sodium symport, encoded by WP_072878709.1.
- 2 Sodium [extracellular space] + Sulfate [extracellular space] → 2 Sodium [cytosol] + Sulfate [cytosol]. SO4t4 2, encoded by WP_072876560.1.
- Spermidine [cytosol] + H+ [extracellular space] → H+ [cytosol] + Spermidine [extracellular space]. Spermidine transport out via proton antiport, encoded by WP_072875568.1.
- H+ [extracellular space] + Thiamin [extracellular space] → H+ [cytosol] + Thiamin [cytosol]. Thiamine transport in via proton symport, no gene assigned.
- Sodium [extracellular space] + L-Threonine [extracellular space] → Sodium [cytosol] + L-Threonine [cytosol]. L-threonine  via sodium symport, encoded by WP_072878709.1.
- Urea [extracellular space] ⇌ Urea [cytosol]. Urea transport via facilitate diffusion, encoded by WP_072880988.1.
- H+ [extracellular space] + Uridine [extracellular space] → H+ [cytosol] + Uridine [cytosol]. Uridine transport in via proton symport, encoded by WP_072881522.1.
- Xanthine [extracellular space] ⇌ Xanthine [cytosol]. Xanthine reversible transport, no gene assigned.

Subsystem: Transport, extracellular